Response to iron deficiency

Organism: Lolium perenne
Source: Plant Reactome R-LPR-9025714

Inferred computationally, by protein orthology, from the curated rice pathway; names of forms and residue numbers follow that pathway's proteins.

Parent pathway: Inorganic nutrients metabolism
Contains the pathways:
- Mugineic acid biosynthesis (followed by: Iron uptake and transport in root vascular system)
- Iron uptake and transport in root vascular system

Genes (sub-pathways included) (14): KYUSg_chr2.3301, KYUSg_chr2.44814, KYUSg_chr2.5775, KYUSg_chr3.19923, KYUSg_chr3.41292, KYUSg_contig_1253.372, LOC127295613, LOC127317273, LOC127327031, LOC127327149, LOC127333093, LOC127334576, LOC127336359, LOC127348549